LPS lipid A biosynthesis in Prochlorococcus marinus str. MIT 9303

Class: Bacterial outer membrane biogenesis. Proteins placed by automatic annotation (unreviewed entries).

Member: glucosamine-1-phosphate N-acetyltransferase (EC 2.3.1.157); UDP-N-acetylglucosamine diphosphorylase (EC 2.7.7.23). Genes: glmU (P9303_18871, A2CAW9)
  alpha-D-glucosamine 1-phosphate + acetyl-CoA = N-acetyl-alpha-D-glucosamine 1-phosphate + CoA + H(+) [RHEA:13725]
  N-acetyl-alpha-D-glucosamine 1-phosphate + UTP + H(+) = UDP-N-acetyl-alpha-D-glucosamine + diphosphate [RHEA:13509]
Member: UDP-3-O-(3-hydroxymyristoyl)glucosamine N-acyltransferase (EC 2.3.1.191). Genes: lpxD (P9303_17351, A2CAG7)
  a UDP-3-O-[(3R)-3-hydroxyacyl]-alpha-D-glucosamine + a (3R)-hydroxyacyl-[ACP] = a UDP-2-N,3-O-bis[(3R)-3-hydroxyacyl]-alpha-D-glucosamine + holo-[ACP] + H(+) [RHEA:53836]
